7-cyano-7-deazaguanine biosynthesis in Plesiocystis pacifica SIR-1

Class: Purine metabolism. Proteins placed by automatic annotation (unreviewed entries).

Member: 6-carboxytetrahydropterin synthase (EC 4.1.2.50). Genes: PPSIR1_28706 (A6GHT7), PPSIR1_11973 (A6GII1)
  7,8-dihydroneopterin 3'-triphosphate + H2O = 6-carboxy-5,6,7,8-tetrahydropterin + triphosphate + acetaldehyde + 2 H(+) [RHEA:27966]
Member: 7-carboxy-7-deazaguanine synthase (EC 4.3.99.3). Genes: queE (PPSIR1_35157, A6G3T9)
  6-carboxy-5,6,7,8-tetrahydropterin + H(+) = 7-carboxy-7-carbaguanine + NH4(+) [RHEA:27974]
Member: 7-cyano-7-deazaguanine synthase (EC 6.3.4.20). Genes: queC (PPSIR1_31093, A6GH14)
  7-carboxy-7-carbaguanine + NH4(+) + 2 ATP = 7-cyano-7-carbaguanine + 2 AMP + 2 diphosphate + 2 H(+) [RHEA:27982]
